AGORA2 Roseburia inulinivorans ERR1022293: Pentose phosphate pathway
Organism: Roseburia inulinivorans ERR1022293
13 reactions and 17 genes.

reaction | equation | compartment | EC | gene rule | PMID
2-dehydro-3-deoxy-D-gluconate-6-phosphate | 2-Dehydro-3-deoxy-D-gluconate 6-phosphate <-> Glyceraldehyde 3-phosphate + Pyruvate | cytosol | 4.1.2.14 | ERR1022293.contigs.RAST.CDS.3344 and ERR1022293.contigs.RAST.CDS.3344 | -
2-Deoxy-D-ribose-5-phosphate acetaldehyde-lyase | 2-deoxy-D-ribose 5-phosphate(2-) <-> Acetaldehyde + Glyceraldehyde 3-phosphate | cytosol | 4.1.2.4 | ERR1022293.contigs.RAST.CDS.2282 | -
Transketolase | alpha-D-Ribose 5-phosphate + D-xylulose 5-phosphate(2-) <-> Glyceraldehyde 3-phosphate + Sedoheptulose 7-phosphate | cytosol | 2.2.1.1 | ERR1022293.contigs.RAST.CDS.1850 or ERR1022293.contigs.RAST.CDS.1851 | -
Transketolase | D-Erythrose 4-phosphate + D-xylulose 5-phosphate(2-) <-> D-Fructose 6-phosphate + Glyceraldehyde 3-phosphate | cytosol | 2.2.1.1 | ERR1022293.contigs.RAST.CDS.1850 or ERR1022293.contigs.RAST.CDS.1851 | -
ATPSedoheptulose 7-phosphate 1-phosphotransferase | ATP + Sedoheptulose 7-phosphate -> ADP + H+ + Sedoheptulose 1,7-bisphosphate | cytosol | 2.7.1.11 | ERR1022293.contigs.RAST.CDS.2078 or ERR1022293.contigs.RAST.CDS.2072 or ERR1022293.contigs.RAST.CDS.1003 or ERR1022293.contigs.RAST.CDS.794 or ERR1022293.contigs.RAST.CDS.3002 | -
Sedoheptulose 1,7-bisphosphate D-glyceraldehyde-3-phosphate-lyase | Sedoheptulose 1,7-bisphosphate <-> Dihydroxyacetone phosphate + D-Erythrose 4-phosphate | cytosol | 4.1.2.13 | ERR1022293.contigs.RAST.CDS.2080 or ERR1022293.contigs.RAST.CDS.1530 or ERR1022293.contigs.RAST.CDS.2071 | -
6-Phosphogluconolactonase | 6-phospho-D-glucono-1,5-lactone + H2O -> 6-Phospho-D-gluconate + H+ | cytosol | 3.1.1.31 | ERR1022293.contigs.RAST.CDS.311 | -
Phosphopentomutase | alpha-D-Ribose 1-phosphate <-> alpha-D-Ribose 5-phosphate | cytosol | 5.4.2.-, 5.4.2.2, 5.4.2.7 | ERR1022293.contigs.RAST.CDS.2281 | -
Phosphoribosylpyrophosphate Synthetase | ATP + alpha-D-Ribose 5-phosphate <-> AMP + H+ + 5-Phospho-alpha-D-ribose 1-diphosphate | cytosol | 2.7.6.1 | ERR1022293.contigs.RAST.CDS.890 | -
Ribose-5-Phosphate Isomerase | alpha-D-Ribose 5-phosphate <-> D-ribulose 5-phosphate(2-) | cytosol | 5.3.1.6 | ERR1022293.contigs.RAST.CDS.1841 | -
Ribulose 5-Phosphate 3-Epimerase | D-ribulose 5-phosphate(2-) <-> D-xylulose 5-phosphate(2-) | cytosol | 5.1.3.1 | ERR1022293.contigs.RAST.CDS.1397 | -
Xylulokinase | ATP + D-xylulose -> ADP + H+ + D-xylulose 5-phosphate(2-) | cytosol | 2.7.1.17 | - | -
2-Deoxy-D-Ribose 1-Phosphate 1, 5-Phosphomutase Ec:5.4.2.7 | 2-Deoxy-D-ribose 1-phosphate <-> 2-deoxy-D-ribose 5-phosphate(2-) | cytosol | 5.4.2.7 | ERR1022293.contigs.RAST.CDS.2281 | -